Transport, Inner Membrane in Sinomonas mesophila MPKL 26
Subsystem of EMBL GEMs Sinomonas mesophila MPKL 26, a genome-scale metabolic model of Sinomonas mesophila MPKL 26. It holds 109 reactions and 56 genes.
The model file names no subsystems; reactions are grouped by the subsystem or pathway that their identifiers have in BiGG, VMH, KEGG or MetaCyc, so a group may be only a fragment of its pathway.

1. 1,2 diacylglycerol transport via flipping (periplasm to cytoplasm, n-C16:0) (12DGR160tipp)
   1,2-Diacyl-sn-glycerol (dihexadecanoyl, n-C16:0) [periplasm] → 1,2-Diacyl-sn-glycerol (dihexadecanoyl, n-C16:0) [cytosol]

2. 2-Acyl-sn-glycero-3-phosphoethanolamine (n-C12:0) transporter via facilitated diffusion (periplasm) (2AGPE120tipp)
   2-Acyl-sn-glycero-3-phosphoethanolamine (n-C12:0) [periplasm] → 2-Acyl-sn-glycero-3-phosphoethanolamine (n-C12:0) [cytosol]

3. 2-Acyl-sn-glycero-3-phosphoethanolamine (n-C14:0) transporter via facilitated diffusion (periplasm) (2AGPE140tipp)
   2-Acyl-sn-glycero-3-phosphoethanolamine (n-C14:0) [periplasm] → 2-Acyl-sn-glycero-3-phosphoethanolamine (n-C14:0) [cytosol]

4. 2-Acyl-sn-glycero-3-phosphoethanolamine (n-C14:1) transporter via facilitated diffusion (periplasm) (2AGPE141tipp)
   2-Acyl-sn-glycero-3-phosphoethanolamine (n-C14:1) [periplasm] → 2-Acyl-sn-glycero-3-phosphoethanolamine (n-C14:1) [cytosol]

5. 2-Acyl-sn-glycero-3-phosphoethanolamine (n-C16:0) transporter via facilitated diffusion (periplasm) (2AGPE160tipp)
   2-Acyl-sn-glycero-3-phosphoethanolamine (n-C16:0) [periplasm] → 2-Acyl-sn-glycero-3-phosphoethanolamine (n-C16:0) [cytosol]

6. 2-Acyl-sn-glycero-3-phosphoethanolamine (n-C16:1) transporter via facilitated diffusion (periplasm) (2AGPE161tipp)
   2-Acyl-sn-glycero-3-phosphoethanolamine (n-C16:1) [periplasm] → 2-Acyl-sn-glycero-3-phosphoethanolamine (n-C16:1) [cytosol]

7. 2-Acyl-sn-glycero-3-phosphoethanolamine (n-C18:0) transporter via facilitated diffusion (periplasm) (2AGPE180tipp)
   2-Acyl-sn-glycero-3-phosphoethanolamine (n-C18:0) [periplasm] → 2-Acyl-sn-glycero-3-phosphoethanolamine (n-C18:0) [cytosol]

8. 2-Acyl-sn-glycero-3-phosphoethanolamine (n-C18:1) transporter via facilitated diffusion (periplasm) (2AGPE181tipp)
   2-Acyl-sn-glycero-3-phosphoethanolamine (n-C18:1) [periplasm] → 2-Acyl-sn-glycero-3-phosphoethanolamine (n-C18:1) [cytosol]

9. 2-Acyl-sn-glycero-3-phosphoglycerol (n-C12:0) transporter via facilitated diffusion (periplasm) (2AGPG120tipp)
   2-Acyl-sn-glycero-3-phosphoglycerol (n-C12:0) [periplasm] → 2-Acyl-sn-glycero-3-phosphoglycerol (n-C12:0) [cytosol]

10. 2-Acyl-sn-glycero-3-phosphoglycerol (n-C14:0) transporter via facilitated diffusion (periplasm) (2AGPG140tipp)
   2-Acyl-sn-glycero-3-phosphoglycerol (n-C14:0) [periplasm] → 2-Acyl-sn-glycero-3-phosphoglycerol (n-C14:0) [cytosol]

11. 2-Acyl-sn-glycero-3-phosphoglycerol (n-C14:1) transporter via facilitated diffusion (periplasm) (2AGPG141tipp)
   2-Acyl-sn-glycero-3-phosphoglycerol (n-C14:1) [periplasm] → 2-Acyl-sn-glycero-3-phosphoglycerol (n-C14:1) [cytosol]

12. 2-Acyl-sn-glycero-3-phosphoglycerol (n-C16:0) transporter via facilitated diffusion (periplasm) (2AGPG160tipp)
   2-Acyl-sn-glycero-3-phosphoglycerol (n-C16:0) [periplasm] → 2-Acyl-sn-glycero-3-phosphoglycerol (n-C16:0) [cytosol]

13. 2-Acyl-sn-glycero-3-phosphoglycerol (n-C16:1) transporter via facilitated diffusion (periplasm) (2AGPG161tipp)
   2-Acyl-sn-glycero-3-phosphoglycerol (n-C16:1) [periplasm] → 2-Acyl-sn-glycero-3-phosphoglycerol (n-C16:1) [cytosol]

14. 2-Acyl-sn-glycero-3-phosphoglycerol (n-C18:0) transporter via facilitated diffusion (periplasm) (2AGPG180tipp)
   2-Acyl-sn-glycero-3-phosphoglycerol (n-C18:0) [periplasm] → 2-Acyl-sn-glycero-3-phosphoglycerol (n-C18:0) [cytosol]

15. 2-Acyl-sn-glycero-3-phosphoglycerol (n-C18:1) transporter via facilitated diffusion (periplasm) (2AGPG181tipp)
   2-Acyl-sn-glycero-3-phosphoglycerol (n-C18:1) [periplasm] → 2-Acyl-sn-glycero-3-phosphoglycerol (n-C18:1) [cytosol]

16. 4-hydroxybenzoaldehyde transport in via proton symport  (periplasm) (4HBALDt2pp)
   H+ [periplasm] + 4-Hydroxybenzaldehyde [periplasm] → H+ [cytosol] + 4-Hydroxybenzaldehyde [cytosol]

17. 4 hydroxyphenylacetate transport in via proton symport periplasm (4HOXPACt2pp)
   H+ [periplasm] + 4-Hydroxyphenylacetate [periplasm] → H+ [cytosol] + 4-Hydroxyphenylacetate [cytosol]
   Genes: WP_077488626.1 or WP_077489425.1 or WP_077490449.1

18. 4-aminobutyrate transport in via proton symport (periplasm) (ABUTt2pp)
   4-Aminobutanoate [periplasm] + H+ [periplasm] → 4-Aminobutanoate [cytosol] + H+ [cytosol]
   Genes: WP_077488096.1

19. Acetate reversible transport via proton symport (periplasm) (ACt2rpp)
   Acetate [periplasm] + H+ [periplasm] ⇌ Acetate [cytosol] + H+ [cytosol]
   Genes: WP_077488988.1

20. Adenine transport via proton symport (reversible) (periplasm) (ADEt2rpp)
   Adenine [periplasm] + H+ [periplasm] ⇌ Adenine [cytosol] + H+ [cytosol]
   Genes: WP_077488980.1

21. 2-oxoglutarate reversible transport via symport (periplasm) (AKGt2rpp)
   2-Oxoglutarate [periplasm] + H+ [periplasm] ⇌ 2-Oxoglutarate [cytosol] + H+ [cytosol]
   Genes: WP_077489390.1

22. L-alanine transport via ABC system (periplasm) (ALAabcpp)
   ATP [cytosol] + H2O [cytosol] + L-Alanine [periplasm] → ADP [cytosol] + L-Alanine [cytosol] + H+ [cytosol] + Phosphate [cytosol]
   Genes: WP_077490320.1 and WP_077490321.1 and WP_077490322.1 and WP_077490323.1 and WP_077490324.1

23. L-alanine transport in via proton symport (periplasm) (ALAt2pp)
   L-Alanine [periplasm] + H+ [periplasm] → L-Alanine [cytosol] + H+ [cytosol]
   Genes: WP_077488869.1

24. Allantoin transport in via proton symport (periplasm) (ALLTNt2rpp)
   Allantoin [periplasm] + H+ [periplasm] ⇌ Allantoin [cytosol] + H+ [cytosol]
   Genes: WP_077490857.1

25. Aspartate transport via proton symport (2 H) (periplasm) (ASPt2_2pp)
   L-Aspartate [periplasm] + 2 H+ [periplasm] → L-Aspartate [cytosol] + 2 H+ [cytosol]
   Genes: WP_077488988.1

26. L-aspartate transport in via proton symport (periplasm) (ASPt2pp)
   L-Aspartate [periplasm] + H+ [periplasm] → L-Aspartate [cytosol] + H+ [cytosol]
   Genes: WP_077489745.1

27. Beta-alanine transport in via proton symport (periplasm) (BALAt2pp)
   Beta-Alanine [periplasm] + H+ [periplasm] → Beta-Alanine [cytosol] + H+ [cytosol]
   Genes: WP_077488869.1

28. Benzaldehyde transport in via proton symport (periplasm) (BZALt2pp)
   H+ [periplasm] + Benzaldehyde [periplasm] → H+ [cytosol] + Benzaldehyde [cytosol]

29. Benzoate transport in via proton symport (periplasm) (BZt1pp)
   H+ [periplasm] + Benzoate [periplasm] → H+ [cytosol] + Benzoate [cytosol]
   Genes: WP_077488165.1 or WP_077488988.1

30. L-carnitine outward transport (H+ antiport) (CRNt2rpp)
   L-Carnitine [periplasm] + H+ [periplasm] ⇌ L-Carnitine [cytosol] + H+ [cytosol]
   Genes: WP_077488420.1

31. Crotonobetaine transport via ABC system (periplasm) (CTBTabcpp)
   ATP [cytosol] + H2O [cytosol] + Crotonobetaine [periplasm] → ADP [cytosol] + Crotonobetaine [cytosol] + H+ [cytosol] + Phosphate [cytosol]

32. Cronobetaine outward transport (H+ antiport) (CTBTt2rpp)
   Crotonobetaine [periplasm] + H+ [periplasm] ⇌ Crotonobetaine [cytosol] + H+ [cytosol]
   Genes: WP_077488420.1

33. D-alanine transport in via proton symport (periplasm) (DALAt2pp)
   D-Alanine [periplasm] + H+ [periplasm] → D-Alanine [cytosol] + H+ [cytosol]
   Genes: WP_077488869.1

34. D-arabinose transport via proton antiport (periplasm) (DARBt3ipp)
   H+ [periplasm] + D Arabinose [cytosol] → H+ [cytosol] + D Arabinose [periplasm]
   Genes: WP_077489008.1 or WP_077490695.1

35. D-lactate transport via proton symport (periplasm) (D_LACt2pp)
   H+ [periplasm] + D-Lactate [periplasm] ⇌ H+ [cytosol] + D-Lactate [cytosol]
   Genes: WP_077489491.1

36. D-serine transport in via proton symport (periplasm) (DSERt2pp)
   H+ [periplasm] + D-Serine [periplasm] → H+ [cytosol] + D-Serine [cytosol]
   Genes: WP_077488869.1

37. Iron (II) transport via ABC system (GTP) (periplasm) (FE2Gabcpp)
   GTP [cytosol] + H2O [cytosol] + Fe2+ [periplasm] → Fe2+ [cytosol] + GDP [cytosol] + H+ [cytosol] + Phosphate [cytosol]
   Genes: WP_077490216.1

38. Iron (III) transport via ABC system (GTP) (periplasm) (FE3Gabcpp)
   GTP [cytosol] + H2O [cytosol] + Fe3+ [periplasm] → Fe3+ [cytosol] + GDP [cytosol] + H+ [cytosol] + Phosphate [cytosol]
   Genes: WP_077490216.1

39. Enterochelin transport (secretion) (FEENTERtpp)
   Enterochelin [cytosol] + H+ [periplasm] → H+ [cytosol] + Enterochelin [periplasm]
   Genes: WP_077488246.1 or WP_077490552.1

40. Fumarate transport via proton symport (2 H) (periplasm) (FUMt2_2pp)
   Fumarate [periplasm] + 2 H+ [periplasm] → Fumarate [cytosol] + 2 H+ [cytosol]
   Genes: WP_077488988.1

41. Sn-glycerol-3-phosphoethanolamine transport via ABC system (periplasm) (G3PEabcpp)
   ATP [cytosol] + H2O [cytosol] + Sn-Glycero-3-phosphoethanolamine [periplasm] → ADP [cytosol] + Sn-Glycero-3-phosphoethanolamine [cytosol] + H+ [cytosol] + Phosphate [cytosol]

42. L-galactonate transport via proton symport (periplasm) (GALCTNLt2pp)
   L-Galactonate [periplasm] + H+ [periplasm] → L-Galactonate [cytosol] + H+ [cytosol]
   Genes: WP_077488626.1

43. D-galactarte transport via proton symport, reversible (periplasm) (GALCTt2rpp)
   D-Galactarate [periplasm] + H+ [periplasm] ⇌ D-Galactarate [cytosol] + H+ [cytosol]
   Genes: WP_077490548.1

44. D-galactose transport in via proton symport (periplasm) (GALt2pp)
   D-Galactose [periplasm] + H+ [periplasm] → D-Galactose [cytosol] + H+ [cytosol]
   Genes: WP_077489582.1

45. D-gluconate transport via proton symport, reversible (periplasm) (GLCNt2rpp)
   D-Gluconate [periplasm] + H+ [periplasm] ⇌ D-Gluconate [cytosol] + H+ [cytosol]
   Genes: WP_077488350.1

46. D-glucarate transport via proton symport, reversible (periplasm) (GLCRt2rpp)
   D-Glucarate [periplasm] + H+ [periplasm] ⇌ D-Glucarate [cytosol] + H+ [cytosol]
   Genes: WP_077490548.1

47. D-glucose transport in via proton symport (periplasm) (GLCt2pp)
   D-Glucose [periplasm] + H+ [periplasm] → D-Glucose [cytosol] + H+ [cytosol]
   Genes: WP_077489582.1

48. L-glutamate transport via proton symport, reversible (periplasm) (GLUt2rpp)
   L-Glutamate [periplasm] + H+ [periplasm] ⇌ L-Glutamate [cytosol] + H+ [cytosol]
   Genes: WP_077489745.1

49. Glycine betaine transport via proton symport (periplasm) (GLYBt2pp)
   Glycine betaine [periplasm] + H+ [periplasm] → Glycine betaine [cytosol] + H+ [cytosol]
   Genes: WP_077488420.1

50. D-glycerate transport via proton symport, reversible (periplasm) (GLYCAt2rpp)
   (R)-Glycerate [periplasm] + H+ [periplasm] ⇌ (R)-Glycerate [cytosol] + H+ [cytosol]
   Genes: WP_077490548.1

51. Glycolate transport via proton symport, reversible (periplasm) (GLYCLTt2rpp)
   Glycolate [periplasm] + H+ [periplasm] ⇌ Glycolate [cytosol] + H+ [cytosol]
   Genes: WP_077489491.1

52. Glycerol transport via channel (periplasm) (GLYCtpp)
   Glycerol [cytosol] ⇌ Glycerol [periplasm]
   Genes: WP_077489864.1 (can also be spontaneous)

53. Glycine transport in via proton symport (periplasm) (GLYt2pp)
   Glycine [periplasm] + H+ [periplasm] → Glycine [cytosol] + H+ [cytosol]
   Genes: WP_077488869.1

54. H2O transport via diffusion (periplasm) (H2Otpp)
   H2O [periplasm] ⇌ H2O [cytosol]
   Genes: WP_077490170.1 (can also be spontaneous)

55. Hexanoate transport via proton symport, reversible (periplasm) (HEXt2rpp)
   H+ [periplasm] + Hexanoate (n-C6:0) [periplasm] ⇌ H+ [cytosol] + Hexanoate (n-C6:0) [cytosol]

56. L-histidine transport via ABC system (periplasm) (HISabcpp), EC 3.6.3.21
   ATP [cytosol] + H2O [cytosol] + L-Histidine [periplasm] → ADP [cytosol] + H+ [cytosol] + L-Histidine [cytosol] + Phosphate [cytosol]
   Genes: (WP_077488708.1 and WP_077490515.1) or (WP_077490320.1 and WP_077490321.1 and WP_077490322.1 and WP_077490323.1 and WP_077490324.1)

57. Lactose transport via proton aniport (periplasm) (LCTSt3ipp)
   Lactose [cytosol] + H+ [periplasm] → H+ [cytosol] + Lactose [periplasm]
   Genes: WP_077490695.1

58. L-leucine transport via ABC system (periplasm) (LEUabcpp)
   ATP [cytosol] + H2O [cytosol] + L-Leucine [periplasm] → ADP [cytosol] + H+ [cytosol] + L-Leucine [cytosol] + Phosphate [cytosol]
   Genes: WP_077490320.1 and WP_077490321.1 and WP_077490322.1 and WP_077490323.1 and WP_077490324.1

59. L-lactate reversible transport via proton symport (periplasm) (L_LACt2rpp)
   H+ [periplasm] + L-Lactate [periplasm] ⇌ H+ [cytosol] + L-Lactate [cytosol]
   Genes: WP_077489491.1

60. D-Malate transport via proton symport (2 H) (periplasm) (MALDt2_2pp)
   2 H+ [periplasm] + D-Malate [periplasm] → 2 H+ [cytosol] + D-Malate [cytosol]
   Genes: WP_077488988.1

61. Malate transport via proton symport (2 H) (periplasm) (MALt2_2pp)
   2 H+ [periplasm] + L-Malate [periplasm] → 2 H+ [cytosol] + L-Malate [cytosol]
   Genes: WP_077488988.1

62. Methanol reversible transport via diffusion (periplasm) (MEOHtrpp)
   Methanol [periplasm] ⇌ Methanol [cytosol]
   Genes: none (spontaneous)

63. Manganese (Mn+2) transport in via proton symport (periplasm) (MNt2pp)
   H+ [periplasm] + Mn2+ [periplasm] → H+ [cytosol] + Mn2+ [cytosol]
   Genes: WP_077490929.1 and WP_077490930.1 and WP_077490931.1

64. Oxaloacetate transport via proton symport 2 H  periplasm (OAAt2_2pp)
   2 H+ [periplasm] + Oxaloacetate [periplasm] → 2 H+ [cytosol] + Oxaloacetate [cytosol]
   Genes: WP_077488988.1

65. Orotate transport via proton symport (2 H) (periplasm) (OROTt2_2pp)
   2 H+ [periplasm] + Orotate [periplasm] → 2 H+ [cytosol] + Orotate [cytosol]
   Genes: WP_077488988.1

66. Phosphatidate transport via ABC system (n-C16:0, periplasm) (PA160abcpp)
   ATP [cytosol] + H2O [cytosol] + 1,2-dihexadecanoyl-sn-glycerol 3-phosphate [cytosol] → ADP [cytosol] + H+ [cytosol] + Phosphate [cytosol] + 1,2-dihexadecanoyl-sn-glycerol 3-phosphate [periplasm]
   Genes: WP_077490766.1 or WP_077490812.1

67. Phenylacetic acid transport via sodium symport MSF (PACt3)
   Sodium [periplasm] + Phenylacetic acid [periplasm] ⇌ Sodium [cytosol] + Phenylacetic acid [cytosol]
   Genes: WP_077489147.1

68. Phosphatidylethanolamine transport via ABC system (n-C12:0, periplasm) (PE120abcpp)
   ATP [cytosol] + H2O [cytosol] + Phosphatidylethanolamine (didodecanoyl, n-C12:0) [cytosol] → ADP [cytosol] + H+ [cytosol] + Phosphate [cytosol] + Phosphatidylethanolamine (didodecanoyl, n-C12:0) [periplasm]
   Genes: WP_077488996.1 or WP_077490766.1 or WP_077490812.1

69. Phosphatidylethanolamine transport via ABC system (n-C14:0, periplasm) (PE140abcpp)
   ATP [cytosol] + H2O [cytosol] + Phosphatidylethanolamine (ditetradecanoyl, n-C14:0) [cytosol] → ADP [cytosol] + H+ [cytosol] + Phosphate [cytosol] + Phosphatidylethanolamine (ditetradecanoyl, n-C14:0) [periplasm]
   Genes: WP_077490766.1 or WP_077490812.1

70. Phosphatidylethanolamine transport via ABC system (n-C14:1, periplasm) (PE141abcpp)
   ATP [cytosol] + H2O [cytosol] + Phosphatidylethanolamine (ditetradec-7-enoyl, n-C14:1) [cytosol] → ADP [cytosol] + H+ [cytosol] + Phosphate [cytosol] + Phosphatidylethanolamine (ditetradec-7-enoyl, n-C14:1) [periplasm]
   Genes: WP_077490766.1 or WP_077490812.1

71. Phosphatidylethanolamine transport via ABC system (n-C16:0, periplasm) (PE160abcpp)
   ATP [cytosol] + H2O [cytosol] + Phosphatidylethanolamine (dihexadecanoyl, n-C16:0) [cytosol] → ADP [cytosol] + H+ [cytosol] + Phosphate [cytosol] + Phosphatidylethanolamine (dihexadecanoyl, n-C16:0) [periplasm]
   Genes: WP_077488996.1 or WP_077490766.1 or WP_077490812.1

72. Phosphatidylethanolamine transport via ABC system (n-C16:1, periplasm) (PE161abcpp)
   ATP [cytosol] + H2O [cytosol] + Phosphatidylethanolamine (dihexadec-9enoyl, n-C16:1) [cytosol] → ADP [cytosol] + H+ [cytosol] + Phosphate [cytosol] + Phosphatidylethanolamine (dihexadec-9enoyl, n-C16:1) [periplasm]
   Genes: WP_077488996.1 or WP_077490766.1 or WP_077490812.1

73. Phosphatidylethanolamine transport via ABC system (n-C18:0, periplasm) (PE180abcpp)
   ATP [cytosol] + H2O [cytosol] + Phosphatidylethanolamine (dioctadecanoyl, n-C18:0) [cytosol] → ADP [cytosol] + H+ [cytosol] + Phosphate [cytosol] + Phosphatidylethanolamine (dioctadecanoyl, n-C18:0) [periplasm]
   Genes: WP_077488996.1 or WP_077490766.1 or WP_077490812.1

74. Phosphatidylethanolamine transport via ABC system (n-C18:1, periplasm) (PE181abcpp)
   ATP [cytosol] + H2O [cytosol] + Phosphatidylethanolamine (dioctadec-11-enoyl, n-C18:1) [cytosol] → ADP [cytosol] + H+ [cytosol] + Phosphate [cytosol] + Phosphatidylethanolamine (dioctadec-11-enoyl, n-C18:1) [periplasm]
   Genes: WP_077488996.1 or WP_077490766.1 or WP_077490812.1

75. Phosphatidylglycerol transport via ABC system (n-C12:0, periplasm) (PG120abcpp)
   ATP [cytosol] + H2O [cytosol] + Phosphatidylglycerol (didodecanoyl, n-C12:0) [cytosol] → ADP [cytosol] + H+ [cytosol] + Phosphate [cytosol] + Phosphatidylglycerol (didodecanoyl, n-C12:0) [periplasm]
   Genes: WP_077490766.1 or WP_077490812.1

76. Phosphatidylglycerol transport via ABC system (n-C14:0, periplasm) (PG140abcpp)
   ATP [cytosol] + H2O [cytosol] + Phosphatidylglycerol (ditetradecanoyl, n-C14:0) [cytosol] → ADP [cytosol] + H+ [cytosol] + Phosphate [cytosol] + Phosphatidylglycerol (ditetradecanoyl, n-C14:0) [periplasm]
   Genes: WP_077490766.1 or WP_077490812.1

77. Phosphatidylglycerol transport via ABC system (n-C14:1, periplasm) (PG141abcpp)
   ATP [cytosol] + H2O [cytosol] + Phosphatidylglycerol (ditetradec-7-enoyl, n-C14:1) [cytosol] → ADP [cytosol] + H+ [cytosol] + Phosphate [cytosol] + Phosphatidylglycerol (ditetradec-7-enoyl, n-C14:1) [periplasm]
   Genes: WP_077490766.1 or WP_077490812.1

78. Phosphatidylglycerol transport via ABC system (n-C16:0, periplasm) (PG160abcpp)
   ATP [cytosol] + H2O [cytosol] + Phosphatidylglycerol (dihexadecanoyl, n-C16:0) [cytosol] → ADP [cytosol] + H+ [cytosol] + Phosphate [cytosol] + Phosphatidylglycerol (dihexadecanoyl, n-C16:0) [periplasm]
   Genes: WP_077490766.1 or WP_077490812.1

79. Phosphatidylglycerol transport via ABC system (n-C16:1, periplasm) (PG161abcpp)
   ATP [cytosol] + H2O [cytosol] + Phosphatidylglycerol (dihexadec-9-enoyl, n-C16:1) [cytosol] → ADP [cytosol] + H+ [cytosol] + Phosphate [cytosol] + Phosphatidylglycerol (dihexadec-9-enoyl, n-C16:1) [periplasm]
   Genes: WP_077490766.1 or WP_077490812.1

80. Phosphatidylglycerol transport via ABC system (n-C18:0, periplasm) (PG180abcpp)
   ATP [cytosol] + H2O [cytosol] + Phosphatidylglycerol (dioctadecanoyl, n-C18:0) [cytosol] → ADP [cytosol] + H+ [cytosol] + Phosphate [cytosol] + Phosphatidylglycerol (dioctadecanoyl, n-C18:0) [periplasm]
   Genes: WP_077490766.1 or WP_077490812.1

81. Phosphatidylglycerol transport via ABC system (n-C18:1, periplasm) (PG181abcpp)
   ATP [cytosol] + H2O [cytosol] + Phosphatidylglycerol (dioctadec-11-enoyl, n-C18:1) [cytosol] → ADP [cytosol] + H+ [cytosol] + Phosphate [cytosol] + Phosphatidylglycerol (dioctadec-11-enoyl, n-C18:1) [periplasm]
   Genes: WP_077490766.1 or WP_077490812.1

82. Phosphatidylglycerophosphate transport via ABC system (n-C16:0, periplasm) (PGP160abcpp)
   ATP [cytosol] + H2O [cytosol] + Phosphatidylglycerophosphate (dihexadecanoyl, n-C16:0) [cytosol] → ADP [cytosol] + H+ [cytosol] + Phosphate [cytosol] + Phosphatidylglycerophosphate (dihexadecanoyl, n-C16:0) [periplasm]
   Genes: WP_077488996.1 or WP_077490766.1 or WP_077490812.1

83. Na+/Propionate symporter (periplasm) (PPAt4pp)
   Sodium [periplasm] + Propionate (n-C3:0) [periplasm] → Sodium [cytosol] + Propionate (n-C3:0) [cytosol]
   Genes: WP_077488220.1

84. L-proline transport via ABC system (periplasm) (PROabcpp)
   ATP [cytosol] + H2O [cytosol] + L-Proline [periplasm] → ADP [cytosol] + H+ [cytosol] + Phosphate [cytosol] + L-Proline [cytosol]
   Genes: WP_077490320.1 and WP_077490321.1 and WP_077490322.1 and WP_077490323.1 and WP_077490324.1

85. L-proline reversible transport via proton symport (periplasm) (PROt2rpp)
   H+ [periplasm] + L-Proline [periplasm] ⇌ H+ [cytosol] + L-Proline [cytosol]
   Genes: WP_077488420.1 or WP_077489630.1

86. Na+/Proline-L symporter (periplasm) (PROt4pp)
   Sodium [periplasm] + L-Proline [periplasm] → Sodium [cytosol] + L-Proline [cytosol]
   Genes: WP_077488220.1

87. Putrescine transport in via proton symport (PTRCt2pp)
   H+ [periplasm] + Putrescine [periplasm] → H+ [cytosol] + Putrescine [cytosol]
   Genes: WP_077488796.1

88. D-ribose transport via ABC system (periplasm) (RIBabcpp), EC 3.6.3.17
   ATP [cytosol] + H2O [cytosol] + D-Ribose [periplasm] → ADP [cytosol] + H+ [cytosol] + Phosphate [cytosol] + D-Ribose [cytosol]
   Genes: WP_077489054.1

89. Shikimate transport in via proton symport (periplasm) (SKMt2pp)
   H+ [periplasm] + Shikimate [periplasm] → H+ [cytosol] + Shikimate [cytosol]
   Genes: WP_077489627.1

90. Taurine transport via ABC system (periplasm) (TAURabcpp), EC 3.6.3.36
   ATP [cytosol] + H2O [cytosol] + Taurine [periplasm] → ADP [cytosol] + H+ [cytosol] + Phosphate [cytosol] + Taurine [cytosol]
   Genes: WP_077488504.1 and WP_077488736.1 and WP_077488738.1

91. Uracil transport in via proton symport (periplasm) (URAt2pp)
   H+ [periplasm] + Uracil [periplasm] → H+ [cytosol] + Uracil [cytosol]
   Genes: WP_077488244.1

92. D-xylose transport via ABC system (periplasm) (XYLabcpp)
   ATP [cytosol] + H2O [cytosol] + D-Xylose [periplasm] → ADP [cytosol] + H+ [cytosol] + Phosphate [cytosol] + D-Xylose [cytosol]
   Genes: (WP_077489053.1 and WP_077489054.1 and WP_077490364.1) or (WP_077489053.1 and WP_077490362.1 and WP_077490364.1)

93. D-xylose transport in via proton symport (periplasm) (XYLt2pp)
   H+ [periplasm] + D-Xylose [periplasm] → H+ [cytosol] + D-Xylose [cytosol]
   Genes: WP_077488120.1

94. L-arabinose transport via proton symport (periplasm) (ARBt2rpp)
   L-Arabinose [periplasm] + H+ [periplasm] ⇌ L-Arabinose [cytosol] + H+ [cytosol]

95. L-arabinose transport via proton antiport (periplasm) (ARBt3ipp)
   L-Arabinose [cytosol] + H+ [periplasm] → H+ [cytosol] + L-Arabinose [periplasm]
   Genes: WP_077490695.1

96. L-arginine transport via ABC system (periplasm) (ARGabcpp), EC 3.6.3.21
   ATP [cytosol] + H2O [cytosol] + L-Arginine [periplasm] → ADP [cytosol] + L-Arginine [cytosol] + H+ [cytosol] + Phosphate [cytosol]
   Genes: WP_077488708.1 and WP_077490515.1

97. L-arginine transport out via proton antiport (cytoplasm to periplasm) (ARGt3pp)
   L-Arginine [cytosol] + H+ [periplasm] → H+ [cytosol] + L-Arginine [periplasm]
   Genes: WP_077488075.1

98. Arsenate reversible transport via symport (periplasm) (ASO4rt2rpp)
   H+ [periplasm] + Arsenate [periplasm] ⇌ Arsenate [cytosol] + H+ [cytosol]
   Genes: WP_077488312.1

99. Arsenate transporter via sodium antiport (periplasm) (ASO4t4pp)
   Arsenate [cytosol] + Sodium [periplasm] → Sodium [cytosol] + Arsenate [periplasm]

100. D-carnitine outward transport (H+ antiport) (CRNDt2rpp)
   D-Carnitine [periplasm] + H+ [periplasm] ⇌ D-Carnitine [cytosol] + H+ [cytosol]
   Genes: WP_077488420.1

101. L-carnitine/D-carnitine antiporter (periplasm) (CRNt8pp)
   D-Carnitine [cytosol] + L-Carnitine [periplasm] → L-Carnitine [cytosol] + D-Carnitine [periplasm]

102. L-cysteine uptake via ABC system (periplasm) (CYSabcpp), EC 3.6.3.21
   ATP [cytosol] + H2O [cytosol] + L-Cysteine [periplasm] → ADP [cytosol] + L-Cysteine [cytosol] + H+ [cytosol] + Phosphate [cytosol]
   Genes: WP_077488708.1 and WP_077489507.1 and WP_077490026.1

103. L-cysteine export via facilitated transport (CYStpp)
   L-Cysteine [cytosol] → L-Cysteine [periplasm]
   Genes: WP_077489327.1

104. L-lysine transport via ABC system (periplasm) (LYSabcpp), EC 3.6.3.21
   ATP [cytosol] + H2O [cytosol] + L-Lysine [periplasm] → ADP [cytosol] + H+ [cytosol] + L-Lysine [cytosol] + Phosphate [cytosol]
   Genes: WP_077488708.1 and WP_077490515.1

105. L-lysine transport out via proton antiport (cytoplasm to periplasm) (LYSt3pp)
   L-Lysine [cytosol] + H+ [periplasm] → H+ [cytosol] + L-Lysine [periplasm]
   Genes: WP_077488075.1 or WP_077489374.1

106. Melibiose transport in via symport (periplasm) (MELIBt2pp)
   H+ [periplasm] + Melibiose [periplasm] → H+ [cytosol] + Melibiose [cytosol]

107. Melibiose transport in via antiport (periplasm) (MELIBt3ipp)
   Melibiose [cytosol] + H+ [periplasm] → H+ [cytosol] + Melibiose [periplasm]
   Genes: WP_077490695.1

108. Succinate transport via proton symport (2 H) (periplasm) (SUCCt2_2pp)
   2 H+ [periplasm] + Succinate [periplasm] → 2 H+ [cytosol] + Succinate [cytosol]
   Genes: WP_077488988.1

109. Tartrate/succinate antiporter (periplasm) (TARTRt7pp)
   Succinate [cytosol] + L-tartrate [periplasm] ⇌ L-tartrate [cytosol] + Succinate [periplasm]

Genes: WP_077488626.1, WP_077489425.1, WP_077490449.1, WP_077488096.1, WP_077488988.1, WP_077488980.1, WP_077489390.1, WP_077490320.1, WP_077490321.1, WP_077490322.1, WP_077490323.1, WP_077490324.1, WP_077488869.1, WP_077490857.1, WP_077490695.1, WP_077488708.1, WP_077490515.1, WP_077488075.1, WP_077488312.1, WP_077489745.1, WP_077488165.1, WP_077488420.1, WP_077489507.1, WP_077490026.1, WP_077489327.1, WP_077489008.1, WP_077489491.1, WP_077490216.1, WP_077488246.1, WP_077490552.1, WP_077490548.1, WP_077489582.1, WP_077488350.1, WP_077489864.1, WP_077490170.1, WP_077489374.1, WP_077490929.1, WP_077490930.1, WP_077490931.1, WP_077490766.1, WP_077490812.1, WP_077489147.1, WP_077488996.1, WP_077488220.1, WP_077489630.1, WP_077488796.1, WP_077489054.1, WP_077489627.1, WP_077488504.1, WP_077488736.1, WP_077488738.1, WP_077488244.1, WP_077489053.1, WP_077490364.1, WP_077490362.1, WP_077488120.1